A KEGG organism pathway
Organism: Kineothrix sp. MB12-C1 (Prokaryotes > Bacteria > Clostridia > Kineothrix)
Derived from the reference map by orthology, which does not show that the pathway is active here.
Only part of this genome's gene assignments is listed here.

Reactions
* L-Tyrosine <=> 3-(4-Hydroxyphenyl)pyruvate. L-Tyrosine + 2-Oxoglutarate <=> 3-(4-Hydroxyphenyl)pyruvate + L-Glutamate (R00734, EC 2.6.1.1, 2.6.1.9). Catalysed by histidinol-phosphate aminotransferase: RBB56_13170; aspartate aminotransferase: RBB56_11790.

This pathway is Novobiocin biosynthesis - Kineothrix sp. MB12-C1.
KEGG pathway kib00401
Class: Metabolism > Biosynthesis of other secondary metabolites
